Phenylalanine metabolism - Acidianus ambivalens
KEGG pathway aamb00360
Organism: Acidianus ambivalens (Prokaryotes > Archaea > Thermoproteota > Acidianus)
The steps and any description are KEGG's general ones. This genome's genes are matched to them by orthology.
Class: Metabolism > Amino acid metabolism

Reactions:
  trans-Cinnamate => cis-3-(3-Carboxyethenyl)-3,5-cyclohexadiene-1,2-diol. trans-Cinnamate + Oxygen + NADH + H+ <=> cis-3-(3-Carboxyethenyl)-3,5-cyclohexadiene-1,2-diol + NAD+ (R06783, EC 1.14.12.19). Catalysed by 3-phenylpropionate/trans-cinnamate dioxygenase ferredoxin component: D1866_07775.
  Phenylpropanoate => cis-3-(Carboxy-ethyl)-3,5-cyclo-hexadiene-1,2-diol. Phenylpropanoate + Oxygen + NADH + H+ <=> cis-3-(Carboxy-ethyl)-3,5-cyclo-hexadiene-1,2-diol + NAD+ (R06782, EC 1.14.12.19). Catalysed by 3-phenylpropionate/trans-cinnamate dioxygenase ferredoxin component: D1866_07775.
  Phenylpyruvate <=> L-Phenylalanine. L-Phenylalanine + 2-Oxoglutarate <=> Phenylpyruvate + L-Glutamate (R00694, EC 2.6.1.1, 2.6.1.9). Catalysed by aspartate aminotransferase: D1866_01660; histidinol-phosphate aminotransferase: hisC (D1866_00635), D1866_12805.
